EIF5A hypusination in Prunella himalayana

Class: Protein modification. Proteins placed by automatic annotation (unreviewed entries).

Member: deoxyhypusine monooxygenase (EC 1.14.99.29). Genes: Dohh (PRUHIM_R12021, A0A7K5QXJ8)
  [eIF5A protein]-deoxyhypusine + AH2 + O2 = [eIF5A protein]-hypusine + A + H2O [RHEA:14101]
